A KEGG organism pathway
Organism: Paraburkholderia kirstenboschensis (Prokaryotes > Bacteria > Betaproteobacteria > Paraburkholderia)
The steps and any description are KEGG's general ones. This genome's genes are matched to them by orthology.

## Reactions
- L-Tryptophan => L-Formylkynurenine. L-Tryptophan + Oxygen <=> L-Formylkynurenine (R00678, EC 1.13.11.11). Catalysed by tryptophan 2,3-dioxygenase: kynA (RW095_31730).
- L-Formylkynurenine => L-Kynurenine. L-Formylkynurenine + H2O <=> Formate + L-Kynurenine (R01959, EC 3.5.1.9). Catalysed by arylformamidase: kynB (RW095_31720).
- 3-Hydroxy-L-kynurenine => 3-Hydroxyanthranilate. 3-Hydroxy-L-kynurenine + H2O <=> 3-Hydroxyanthranilate + L-Alanine (R02668, EC 3.7.1.3). Catalysed by kynureninase: kynU (RW095_31725).
- 3-Hydroxyanthranilate => Cinnavalininate. 2 3-Hydroxyanthranilate + 4 Oxygen <=> Cinnavalininate + 2 Superoxide + 2 Hydrogen peroxide + 2 H+ (R02670, EC 1.11.1.6). Catalysed by catalase: RW095_04790, RW095_05705, RW095_37500, RW095_08825.
- Indole-3-acetaldehyde => Indole-3-acetate. Indole-3-acetaldehyde + NAD+ + H2O <=> Indole-3-acetate + NADH + H+ (R02678, EC 1.2.1.3). Catalysed by aldehyde dehydrogenase (NAD+): RW095_29285, RW095_17775, RW095_22020, RW095_01005, RW095_22635, RW095_28575, RW095_36505, RW095_39870, RW095_12055, RW095_12295.
- (Indol-3-yl)acetamide => Indole-3-acetate. (Indol-3-yl)acetamide + H2O <=> Indole-3-acetate + Ammonia (R03096, EC 3.5.1.4, 3.5.1.-). Catalysed by amidase: RW095_07610, RW095_22670, RW095_35785; indoleacetamide hydrolase: iaaH (RW095_19160).
- 3-Indoleacetonitrile => Indole-3-acetate. 3-Indoleacetonitrile + 2 H2O <=> Indole-3-acetate + Ammonia (R03093, EC 3.5.5.1). Catalysed by nitrilase: RW095_19630, RW095_03515.
- L-Formylkynurenine => Formylanthranilate. L-Formylkynurenine + H2O <=> Formylanthranilate + L-Alanine (R03936, EC 3.7.1.3). Catalysed by kynureninase: kynU.
- Formylanthranilate => Anthranilate. Formylanthranilate + H2O <=> Formate + Anthranilate (R00988, EC 3.5.1.9). Catalysed by arylformamidase: kynB.
- L-Kynurenine => Anthranilate. L-Kynurenine + H2O <=> Anthranilate + L-Alanine (R00987, EC 3.7.1.3). Catalysed by kynureninase: kynU.
- 2-Oxoadipate => Glutaryl-CoA. 2-Oxoadipate + CoA + NAD+ <=> Glutaryl-CoA + CO2 + NADH + H+ (R01933, EC 1.2.1.-). Catalysed by dihydrolipoyl dehydrogenase: lpdA (RW095_25210), lpdA (RW095_29585); 2-oxoglutarate dehydrogenase E2 component (dihydrolipoamide succinyltransferase): odhB (RW095_29590).
- Glutaryl-CoA => Crotonoyl-CoA. Glutaryl-CoA + Electron-transferring flavoprotein <=> Crotonoyl-CoA + Reduced electron-transferring flavoprotein + CO2 (R02488, EC 1.3.8.6). Catalysed by glutaryl-CoA dehydrogenase: RW095_37820.
- Crotonoyl-CoA => (S)-3-Hydroxybutanoyl-CoA. (S)-3-Hydroxybutanoyl-CoA <=> Crotonoyl-CoA + H2O (R03026, EC 4.2.1.17). Catalysed by enoyl-CoA hydratase: RW095_33075.
- Acetoacetyl-CoA => Acetyl-CoA. 2 Acetyl-CoA <=> CoA + Acetoacetyl-CoA (R00238, EC 2.3.1.9). Catalysed by acetyl-CoA C-acetyltransferase: RW095_08585, RW095_27420, bktB (RW095_27445), RW095_27755, RW095_29505, RW095_36165.
- 5-Hydroxy-N-formylkynurenine => 5-Hydroxykynurenine. 5-Hydroxy-N-formylkynurenine + H2O <=> 5-Hydroxykynurenine + Formate (R04911, EC 3.5.1.9). Catalysed by arylformamidase: kynB.
- 5-Hydroxyindoleacetaldehyde => 5-Hydroxyindoleacetate. 5-Hydroxyindoleacetaldehyde + NAD+ + H2O <=> 5-Hydroxyindoleacetate + H+ + NADH (R04903, EC 1.2.1.3). Catalysed by aldehyde dehydrogenase (NAD+): RW095_29285, RW095_17775, RW095_22020, RW095_01005, RW095_22635, RW095_28575, RW095_36505, RW095_39870, RW095_12055, RW095_12295.

This pathway is Tryptophan metabolism - Paraburkholderia kirstenboschensis.
KEGG pathway pkf00380
Class: Metabolism > Amino acid metabolism
